Mannan Metabolism in Sanguibacter keddieii DSM 10542
Subsystem of EMBL GEMs Sanguibacter keddieii DSM 10542, a genome-scale metabolic model of Sanguibacter keddieii DSM 10542. It holds 3 reactions and 1 gene.
The model file names no subsystems; reactions are grouped by the subsystem or pathway that their identifiers have in BiGG, VMH, KEGG or MetaCyc, so a group may be only a fragment of its pathway.

- H2O + Mannotetraose -> D-Mannose + Mannotriose (beta-1,4) in the cytosol. Mannase, encoded by WP_012866034.1.
- H2O + Mannotriose (beta-1,4) -> D-Mannose + Mannobiose (beta-1,4) in the cytosol. Mannase, encoded by WP_012866034.1.
- H2O + Mannobiose (beta-1,4) -> 2 D-Mannose in the cytosol. Mannase, encoded by WP_012866034.1.